A KEGG organism pathway
Organism: Polynucleobacter arcticus (Prokaryotes > Bacteria > Betaproteobacteria > Polynucleobacter)
Genes are placed on KEGG's reference pathway by orthology. The organism may not use every step.

[Reactions]
  3-Hydroxyanthranilate => Cinnavalininate. 2 3-Hydroxyanthranilate + 4 Oxygen <=> Cinnavalininate + 2 Superoxide + 2 Hydrogen peroxide + 2 H+ (R02670, EC 1.11.1.21). Catalysed by catalase-peroxidase: katG (DN92_01830).
  Indole-3-acetaldehyde => Indole-3-acetate. Indole-3-acetaldehyde + NAD+ + H2O <=> Indole-3-acetate + NADH + H+ (R02678, EC 1.2.1.3). Catalysed by aldehyde dehydrogenase (NAD+): DN92_08805.
  2-Oxoadipate => Glutaryl-CoA. 2-Oxoadipate + CoA + NAD+ <=> Glutaryl-CoA + CO2 + NADH + H+ (R01933, EC 1.2.1.-). Catalysed by dihydrolipoyl dehydrogenase: lpdA (DN92_05150), lpdA (DN92_06025).
  Glutaryl-CoA => Crotonoyl-CoA. Glutaryl-CoA + Electron-transferring flavoprotein <=> Crotonoyl-CoA + Reduced electron-transferring flavoprotein + CO2 (R02488, EC 1.3.8.6). Catalysed by glutaryl-CoA dehydrogenase: DN92_05410.
  Crotonoyl-CoA => (S)-3-Hydroxybutanoyl-CoA. (S)-3-Hydroxybutanoyl-CoA <=> Crotonoyl-CoA + H2O (R03026, EC 4.2.1.17). Catalysed by enoyl-CoA hydratase: DN92_00780.
  Acetoacetyl-CoA => Acetyl-CoA. 2 Acetyl-CoA <=> CoA + Acetoacetyl-CoA (R00238, EC 2.3.1.9). Catalysed by acetyl-CoA C-acetyltransferase: DN92_05665.
  5-Hydroxyindoleacetaldehyde => 5-Hydroxyindoleacetate. 5-Hydroxyindoleacetaldehyde + NAD+ + H2O <=> 5-Hydroxyindoleacetate + H+ + NADH (R04903, EC 1.2.1.3). Catalysed by aldehyde dehydrogenase (NAD+): DN92_08805.

The pathway described above: Tryptophan metabolism - Polynucleobacter arcticus
KEGG pathway pard00380
Class: Metabolism > Amino acid metabolism
